DTDP-L-rhamnose biosynthesis in Methylobacterium symbioticum

Class: Carbohydrate biosynthesis. Proteins placed by automatic annotation (unreviewed entries).

Member: dTDP-4-dehydrorhamnose 3,5-epimerase (EC 5.1.3.13). Genes: rfbC (MET9862_00018, A0A509E5P8)
  dTDP-4-dehydro-6-deoxy-alpha-D-glucose = dTDP-4-dehydro-beta-L-rhamnose [RHEA:16969]
Member: dTDP-4-dehydrorhamnose reductase (EC 1.1.1.133). Genes: rmlD_1 (MET9862_00016, A0A509E5R7)
  dTDP-beta-L-rhamnose + NADP(+) = dTDP-4-dehydro-beta-L-rhamnose + NADPH + H(+) [RHEA:21796]
